Organism: Thioalkalivibrio nitratireducens DSM 14787. Proteins placed by automatic annotation (unreviewed entries).

Sub-pathway: 7,8-diaminononanoate from 8-amino-7-oxononanoate (SAM route)
Step 1 of 1: adenosylmethionine--8-amino-7-oxononanoate transaminase (EC 2.6.1.62). Genes: bioA [H] (TVNIR_1595, L0DY00)
  (8S)-8-amino-7-oxononanoate + S-adenosyl-L-methionine = S-adenosyl-4-methylsulfanyl-2-oxobutanoate + (7R,8S)-7,8-diammoniononanoate [RHEA:16861]

Sub-pathway: biotin from 7,8-diaminononanoate
Step 2 of 2: biotin synthase (EC 2.8.1.6). Genes: bioB [H] (TVNIR_0403, L0DSX0)
  (4R,5S)-dethiobiotin + (sulfur carrier)-SH + 2 reduced [2Fe-2S]-[ferredoxin] + 2 S-adenosyl-L-methionine = (sulfur carrier)-H + biotin + 2 5'-deoxyadenosine + 2 L-methionine + 2 oxidized [2Fe-2S]-[ferredoxin] [RHEA:22060]

Not placed at a step:
Member: malonyl-[acyl-carrier protein] O-methyltransferase (EC 2.1.1.197). Genes: bioC [H] (TVNIR_0192, L0DSD2)
  malonyl-[ACP] + S-adenosyl-L-methionine = malonyl-[ACP] methyl ester + S-adenosyl-L-homocysteine [RHEA:17105]
Member: 8-amino-7-oxononanoate synthase (EC 2.3.1.47). Genes: bioF [H] (TVNIR_0402, L0DSY4)
  6-carboxyhexanoyl-[ACP] + L-alanine + H(+) = (8S)-8-amino-7-oxononanoate + holo-[ACP] + CO2 [RHEA:42288]

Pathway: biotin biosynthesis (cofactor biosynthesis) in Thioalkalivibrio nitratireducens DSM 14787.
